Pathway: Mismatch repair - Linepithema humile (Argentine ant)
KEGG pathway lhu03430
Organism: Linepithema humile (Argentine ant) (Eukaryotes > Animals > Insects > Hymenoptera)
The steps and any description are KEGG's general ones. This genome's genes are matched to them by orthology.
Class: Genetic Information Processing > Replication and repair

Genes:
* mtSSB (105668756): single-stranded DNA-binding protein, mitochondrial [K03111]
* Pms2 (105677493): mismatch repair endonuclease PMS2 [K10858]
* Mlh1 (105675361): DNA mismatch repair protein Mlh1 isoform X1 [K08734]
* Msh6 (105677715): probable DNA mismatch repair protein Msh6 [K08737]
* spel1 (105673743): DNA mismatch repair protein Msh2 [K08735]
* Gnf1 (105677664): replication factor C subunit 1 [K10754]
* RfC4 (105668804): replication factor C subunit 2 [K10755]
* 105676730: replication factor C subunit 4 [K10755]
* RfC38 (105669423): replication factor C subunit 3 [K10756]
* RfC3 (105671026): replication factor C subunit 5 [K10756]
* PCNA (105676428): proliferating cell nuclear antigen [K04802]
* tos (105667303): exonuclease 1 isoform X2 [K10746; EC 3.1.-.-]
* RpA-70 (105677186): replication protein A 70 kDa DNA-binding subunit [K07466]
* 136999937: replication protein A 32 kDa subunit-like [K10739]
* DNApol-delta (105668277): DNA polymerase delta catalytic subunit isoform X1 [K02327; EC 2.7.7.7]
* 105675392: DNA polymerase delta subunit 2-like [K02328]
* 105679854: DNA polymerase delta subunit 2-like [K02328]
* 105669168: DNA polymerase delta subunit 3-like [K03504]
* DNAlig1 (105673270): DNA ligase 1 [K10747; EC 6.5.1.1, 6.5.1.6, 6.5.1.7]
